Organism: Amborella trichopoda
Source: MapMan bin assignment (PLAZA 5.0)

Piccolo module (6):
ATR0564G159, ATR0626G209, ATR0697G210, ATR0751G140, ATR0751G177, ATR0787G094

Assembly platform (5):
ATR0618G010, ATR0630G002, ATR0630G005, ATR0796G038, ATR0796G143

TINTIN module (2):
ATR0064G055, ATR0736G213

Helicase component RVB (2):
ATR0115G019, ATR0824G271

Module shared with complexes (4):
ATR0820G278, ATR0064G093, ATR0564G334, ATR0737G114

MapMan bin: Chromatin organisation > post-translational histone modification > histone acetylation > NuA4 histone acetyltransferase complex
Identifier: 12.3.1.1
Parent bin: Chromatin organisation > post-translational histone modification > histone acetylation
Child terms with annotated genes: Chromatin organisation > post-translational histone modification > histone acetylation > NuA4 histone acetyltransferase complex > Piccolo module (6); Chromatin organisation > post-translational histone modification > histone acetylation > NuA4 histone acetyltransferase complex > assembly platform (5); Chromatin organisation > post-translational histone modification > histone acetylation > NuA4 histone acetyltransferase complex > TINTIN module (2); Chromatin organisation > post-translational histone modification > histone acetylation > NuA4 histone acetyltransferase complex > helicase component RVB (2); Chromatin organisation > post-translational histone modification > histone acetylation > NuA4 histone acetyltransferase complex > module shared with NuA4/SWR1 complexes (4)
